# Lipid metabolism > lipid droplet-associated activities > peroxygenase (CALEOSIN/CLO/PXG)

Organism: Aquilegia oxysepala
Source: MapMan bin assignment (PLAZA 5.0)

Genes assigned to this bin (8):
Aqoxy239s008 Aqoxy2G03730 Aqoxy2G03734 Aqoxy3G00042 Aqoxy239s006_Aqoxy239s007 Aqoxy5G00158 Aqoxy2G03735_Aqoxy2G03736 Aqoxy5G00157

Identifier: 5.9.3
Parent bin: Lipid metabolism > lipid droplet-associated activities
